Glyoxylate cycle in Ruegeria denitrificans

Class: Carbohydrate metabolism. Proteins placed by automatic annotation (unreviewed entries).

Sub-pathway: (S)-malate from isocitrate
Step 2 of 2: malate synthase (EC 2.3.3.9). Genes: glcB (RUE5091_00499, A0A0P1I2U1)
  glyoxylate + acetyl-CoA + H2O = (S)-malate + CoA + H(+) [RHEA:18181]
